L-arginine biosynthesis in Thermus parvatiensis

Class: Amino-acid biosynthesis. Proteins placed by automatic annotation (unreviewed entries).

Sub-pathway: N(2)-acetyl-L-ornithine from L-glutamate
Step 1 of 4: amino-acid N-acetyltransferase (EC 2.3.1.1); glutamate N-acetyltransferase (EC 2.3.1.35). Genes: argJ (RLTM_02526, H7GEJ2), argJ (AV541_04765, A0A0X8D975)
  L-glutamate + acetyl-CoA = N-acetyl-L-glutamate + CoA + H(+) [RHEA:24292]
  N(2)-acetyl-L-ornithine + L-glutamate = N-acetyl-L-glutamate + L-ornithine [RHEA:15349]
Step 2 of 4: acetylglutamate kinase (EC 2.7.2.8). Genes: argB (RLTM_11128, H7GIQ8)
  N-acetyl-L-glutamate + ATP = N-acetyl-L-glutamyl 5-phosphate + ADP [RHEA:14629]
Step 3 of 4: N-acetyl-gamma-glutamyl-phosphate reductase (EC 1.2.1.38). Genes: argC (RLTM_02531, H7GEJ3), argC (AV541_04760, A0A0X8D8W1)
  N-acetyl-L-glutamate 5-semialdehyde + phosphate + NADP(+) = N-acetyl-L-glutamyl 5-phosphate + NADPH + H(+) [RHEA:21588]

Sub-pathway: carbamoyl phosphate from bicarbonate
Step 1 of 1: carbamoyl-phosphate synthase (glutamine-hydrolyzing) (EC 6.3.5.5). Genes: carA (RLTM_00075, H7GDL8)
  hydrogencarbonate + L-glutamine + 2 ATP + H2O = carbamoyl phosphate + L-glutamate + 2 ADP + phosphate + 2 H(+) [RHEA:18633]
  L-glutamine + H2O = L-glutamate + NH4(+) [RHEA:15889]

Sub-pathway: L-arginine from L-ornithine and carbamoyl phosphate
Step 3 of 3: argininosuccinate lyase (EC 4.3.2.1). Genes: argH (RLTM_00055, H7GDL4), argH (AV541_00370, A0A0X8D844)
  2-(N(omega)-L-arginino)succinate = fumarate + L-arginine [RHEA:24020]

Not placed at a step:
Other members. Genes: argR (RLTM_08714, H7GHJ7), argB (AV541_01030, A0A0X8D6G4), argR (AV541_02965, A0A120HT37)
